Secondary Metabolites: Histidine Biosynthesis (SMP0451598)

Organism: Escherichia coli (strain SE11)
Category: Metabolite Pathway / Metabolic
Propagated by homology from SMP0001000

Summary:
Histidine biosynthesis starts with a product of PRPP biosynthesis pathway, phosphoribosyl pyrophosphate which interacts with a hydrogen ion through an ATP phosphoribosyltransferase resulting in an pyrophosphate and a phosphoribosyl-ATP. The phosphoribosyl-ATP interacts with water through a phosphoribosyl-AMP cyclohydrolase / phosphoribosyl-ATP pyrophosphatase resulting in the release of pyrophosphate, hydrogen ion and a phosphoribosyl-AMP. The same enzyme proceeds to interact with phosphoribosyl-AMP and water resulting in a 1-(5'-Phosphoribosyl)-5-amino-4-imidazolecarboxamide. The product is then isomerized by a N-(5'-phospho-L-ribosyl-formimino)-5-amino-1-(5'-phosphoribosyl)-4-imidazolecarboxamide isomerase resulting in a PhosphoribosylformiminoAICAR-phosphate, which reacts with L-glutamine through an imidazole glycerol phosphate synthase resulting in a L-glutamic acid, hydrogen ion, 5-aminoimidazole-4-carboxamide and a D-erythro-imidazole-glycerol-phosphate. D-erythro-imidazole-glycerol-phosphate reacts with a imidazoleglycerol-phosphate dehydratase / histidinol-phosphatase, dehydrating the compound and resulting in a imidazole acetol-phosphate. Next, imidazole acetol-phosphate reacts with L-glutamic acid through a histidinol-phosphate aminotransferase, releasing oxoglutaric acid and L-histidinol-phosphate. The latter compound interacts with water and a imidazoleglycerol-phosphate dehydratase / histidinol-phosphatase resulting in L-histidinol and phosphate. L-histidinol interacts with a NAD-driven histidinol dehydrogenase resulting in a Histidinal. Histidinal in turn reacts with water in a NAD driven histidinal dehydrogenase resulting in L-Histidine. L-Histidine then represses ATP phosphoribosyltransferase, regulation its own biosynthesis.

Proteins:
Histidine biosynthesis bifunctional protein hisIE; 1-(5-phosphoribosyl)-5-[(5-phosphoribosylamino)methylideneamino] imidazole-4-carboxamide isomerase; D,D-heptose 1,7-bisphosphate phosphatase; Aminotransferase; Imidazole glycerol phosphate synthase subunit hisH

Genes in the diagram:
hslO, hisI, hisA, ECSE_0202, ECSE_2676, lpoA, hisH

Compounds and other labels in the diagram:
1-(5'-Phosphoribosyl)-5-amino-4-imidazolecarboxamide; 5-Aminoimidazole-4-carboxamide; D-Erythro-imidazole-glycerol-phosphate; Histidinal; Hydrogen Ion; Imidazole acetol-phosphate; L-Glutamic acid; L-Glutamine; L-Histidine; L-Histidinol; L-histidinol-phosphate; NAD; NADH; NAD  H+; Oxoglutaric acid; Phosphate; Phosphoribosyl-AMP; Phosphoribosyl-ATP; PhosphoribosylformiminoAICAR-phosphate; Phosphoribosyl pyrophosphate; Protein; Pyrophosphate; Water